Hydrolases: acting on ester bonds (EC 3.1) in the metabolic network seed_Seed261594_1 of Bacillus anthracis

- L-Histidinol-phosphate phosphohydrolase (rxn02160): L-histidinol phosphate + H2O => L-histidinol + phosphate [cytoplasm]. Genes: peg.1623. EC 3.1.3.15
- Lysophospholipase L1 (2-acylglycerophosphotidate, n-C12:0) (periplasm) (rxn08796): 1-dodecanoyl-sn-glycerol 3-phosphate + H2O <=> sn-glycerol 3-phosphate + H(+) + dodecanoate [cytoplasm]. Genes: peg.4937 or peg.2012. EC 3.1.1.5
- Lysophospholipase L1 (2-acylglycerophosphotidate, n-C14:0) (periplasm) (rxn08797): sn-glycerol 3-phosphate + H(+) + tetradecanoate <=> 1-tetradecanoyl-sn-glycerol 3-phosphate + H2O [cytoplasm]. Genes: peg.4937 or peg.2012. EC 3.1.1.5
- Lysophospholipase L1 (2-acylglycerophosphotidate, n-C18:0) (periplasm) (rxn08801): sn-glycerol 3-phosphate + H(+) + octadecanoate <=> 1-octadecanoyl-sn-glycero-3-phosphate + H2O [cytoplasm]. Genes: peg.4937 or peg.2012. EC 3.1.1.5
- Lysophospholipase L1 (2-acylglycerophosphoglycerol, n-C12:0) (periplasm) (rxn08810): sn-glycero-3-phospho-(1'-rac-glycerol) + 2 H(+) + dodecanoate <=> 1-dodecanoyl-sn-glycero-3-phospho-(1'-sn-glycerol) + H2O [cytoplasm]. Genes: peg.4937 or peg.2012. EC 3.1.1.5
- Lysophospholipase L2 (2-acylglycerophosphotidate, n-C12:0) (rxn08817): sn-glycerol 3-phosphate + dodecanoate <=> 2-dodecanoyl-sn-glycerol 3-phosphate + H2O [cytoplasm]. Genes: peg.4937 or peg.2012. EC 3.1.1.5
- Lysophospholipase L2 (2-acylglycerophosphotidate, n-C14:0) (rxn08818): sn-glycerol 3-phosphate + tetradecanoate <=> 2-tetradecanoyl-sn-glycerol 3-phosphate + H2O [cytoplasm]. Genes: peg.4937 or peg.2012. EC 3.1.1.5
- Lysophospholipase L2 (2-acylglycerophosphotidate, n-C16:0) (rxn08820): hexadecanoate + sn-glycerol 3-phosphate + 3 H(+) <=> 2-hexadecanoyl-sn-glycerol 3-phosphate + H2O [cytoplasm]. Genes: peg.4937 or peg.2012. EC 3.1.1.5
- Lysophospholipase L2 (2-acylglycerophosphotidate, n-C18:0) (rxn08822): sn-glycerol 3-phosphate + 3 H(+) + octadecanoate <=> 2-octadecanoyl-sn-glycerol 3-phosphate + H2O [cytoplasm]. Genes: peg.4937 or peg.2012. EC 3.1.1.5
- 2'-Deoxyuridine 5'-monophosphate phosphohydrolase (rxn01521): dUMP + H2O => 2'-deoxyuridine + phosphate [cytoplasm]. Genes: peg.3211 or peg.3412 or peg.4289 or peg.5540. EC 3.1.3.5, 3.1.3.89, 3.1.3.2
- 2'-Deoxycytidine 5'-monophosphate phosphohydrolase (rxn01218): dCMP + H2O => 2'-deoxycytidine + phosphate [cytoplasm]. Genes: peg.3211 or peg.4289. EC 3.1.3.5, 3.1.3.89, 3.1.3.2
- Thymidylate 5'-phosphohydrolase (rxn01145): dTMP + H2O => thymidine + phosphate [cytoplasm]. Genes: peg.3211 or peg.4289. EC 3.1.3.5, 3.1.3.89
- 2'-Deoxyadenosine 5'-monophosphate phosphohydrolase (rxn01507): dAMP + H2O => 2'-deoxyadenosine + phosphate [cytoplasm]. Genes: peg.3211 or peg.4289. EC 3.1.3.5, 3.1.3.89, 3.1.3.2
- dGTP triphosphohydrolase (rxn01352): H(+) + triphosphate + 2'-deoxyguanosine <=> dGTP + H2O [cytoplasm]. Genes: peg.1334 or peg.5512. EC 3.1.5.1
- 4-Nitrophenyl phosphate phosphohydrolase (rxn02166): 4-nitrophenyl phosphate + H2O => H(+) + 4-nitrophenol + phosphate [cytoplasm]. Genes: peg.3067 or peg.4530. EC 3.1.3.41, 3.1.3.1
- Lysophospholipase L1 (2-acylglycerophosphotidate, n-C14:1) (periplasm) (rxn08798): sn-glycerol 3-phosphate + tetradecenoic acid <=> 1-(7Z-tetradecenoyl)-sn-glycero-3-phosphate(2-) + H2O [cytoplasm]. Genes: peg.4937 or peg.2012. EC 3.1.1.5
- Lysophospholipase L1 (2-acylglycerophosphotidate, n-C16:1) (periplasm) (rxn08800): sn-glycerol 3-phosphate + hexadecenoate <=> 1-hexadec-9-enoyl-sn-glycerol 3-phosphate + H2O [cytoplasm]. Genes: peg.4937 or peg.2012. EC 3.1.1.5
- Lysophospholipase L1 (2-acylglycerophosphotidate, n-C18:1) (periplasm) (rxn08802): sn-glycerol 3-phosphate + octadecenoate <=> 1-octadec-11-enoyl-sn-glycerol 3-phosphate + H2O [cytoplasm]. Genes: peg.4937 or peg.2012. EC 3.1.1.5
- Lysophospholipase L1 (2-acylglycerophosphoethanolamine, n-C12:0) (periplasm) (rxn08803): sn-glycero-3-phosphoethanolamine + dodecanoate <=> 1-Acyl-sn-glycero-3-phosphoethanolamine dodecanoyl + H2O [cytoplasm]. Genes: peg.4937 or peg.2012. EC 3.1.1.5
- Lysophospholipase L1 (2-acylglycerophosphoethanolamine, n-C14:0) (periplasm) (rxn08804): sn-glycero-3-phosphoethanolamine + tetradecanoate <=> 1-Acyl-sn-glycero-3-phosphoethanolamine tetradecanoyl + H2O [cytoplasm]. Genes: peg.4937 or peg.2012. EC 3.1.1.5
- Lysophospholipase L1 (2-acylglycerophosphoethanolamine, n-C14:1) (periplasm) (rxn08805): sn-glycero-3-phosphoethanolamine + tetradecenoic acid <=> 1-Acyl-sn-glycero-3-phosphoethanolamine tetradec-7-enoyl + H2O [cytoplasm]. Genes: peg.4937 or peg.2012. EC 3.1.1.5
- Lysophospholipase L1 (2-acylglycerophosphoethanolamine, n-C16:0) (periplasm) (rxn08806): hexadecanoate + sn-glycero-3-phosphoethanolamine <=> 1-Acyl-sn-glycero-3-phosphoethanolamine hexadecanoyl + H2O [cytoplasm]. Genes: peg.4937 or peg.2012. EC 3.1.1.5
- Lysophospholipase L1 (2-acylglycerophosphoethanolamine, n-C16:1) (periplasm) (rxn08807): sn-glycero-3-phosphoethanolamine + hexadecenoate <=> 1-Acyl-sn-glycero-3-phosphoethanolamine hexadec-9-enoyl + H2O [cytoplasm]. Genes: peg.4937 or peg.2012. EC 3.1.1.5
- Lysophospholipase L1 (2-acylglycerophosphoethanolamine, n-C18:0) (periplasm) (rxn08808): L-2-Lysophosphatidylethanolamine + H2O => sn-glycero-3-phosphoethanolamine + octadecanoate [cytoplasm]. Genes: peg.4937 or peg.2012. EC 3.1.1.5
- Lysophospholipase L1 (2-acylglycerophosphoethanolamine, n-C18:1) (periplasm) (rxn08809): sn-glycero-3-phosphoethanolamine + octadecenoate <=> L-2-Lysophosphatidylethanolamine + H2O [cytoplasm]. Genes: peg.4937 or peg.2012. EC 3.1.1.5
- Lysophospholipase L1 (2-acylglycerophosphoglycerol, n-C14:0) (periplasm) (rxn08811): sn-glycero-3-phospho-(1'-rac-glycerol) + tetradecanoate <=> 1-Acyl-sn-glycero-3-phosphoglycerol tetradecanoyl + H2O [cytoplasm]. Genes: peg.4937 or peg.2012. EC 3.1.1.5
- Lysophospholipase L1 (2-acylglycerophosphoglycerol, n-C14:1) (periplasm) (rxn08812): sn-glycero-3-phospho-(1'-rac-glycerol) + tetradecenoic acid <=> 1-Acyl-sn-glycero-3-phosphoglycerol tetradec-7-enoyl + H2O [cytoplasm]. Genes: peg.4937 or peg.2012. EC 3.1.1.5
- Lysophospholipase L1 (2-acylglycerophosphoglycerol, n-C16:0) (periplasm) (rxn08813): hexadecanoate + sn-glycero-3-phospho-(1'-rac-glycerol) <=> 1-Acyl-sn-glycero-3-phosphoglycerol hexadecanoyl + H2O [cytoplasm]. Genes: peg.4937 or peg.2012. EC 3.1.1.5
- Lysophospholipase L1 (2-acylglycerophosphoglycerol, n-C16:1) (periplasm) (rxn08814): sn-glycero-3-phospho-(1'-rac-glycerol) + hexadecenoate <=> 1-Acyl-sn-glycero-3-phosphoglycerol hexadec-9-enoyl + H2O [cytoplasm]. Genes: peg.4937 or peg.2012. EC 3.1.1.5
- Lysophospholipase L1 (2-acylglycerophosphoglycerol, n-C18:0) (periplasm) (rxn08815): sn-glycero-3-phospho-(1'-rac-glycerol) + octadecanoate <=> 1-Acyl-sn-glycero-3-phosphoglycerol octadecanoyl + H2O [cytoplasm]. Genes: peg.4937 or peg.2012. EC 3.1.1.5
- Lysophospholipase L1 (2-acylglycerophosphoglycerol, n-C18:1) (periplasm) (rxn08816): sn-glycero-3-phospho-(1'-rac-glycerol) + octadecenoate <=> 1-Acyl-sn-glycero-3-phosphoglycerol octadec-11-enoyl + H2O [cytoplasm]. Genes: peg.4937 or peg.2012. EC 3.1.1.5
- Lysophospholipase L2 (2-acylglycerophosphotidate, n-C14:1) (rxn08819): sn-glycerol 3-phosphate + tetradecenoic acid <=> 2-tetradec-7-enoyl-sn-glycerol 3-phosphate + H2O [cytoplasm]. Genes: peg.4937 or peg.2012. EC 3.1.1.5
- Lysophospholipase L2 (2-acylglycerophosphotidate, n-C16:1) (rxn08821): sn-glycerol 3-phosphate + hexadecenoate <=> 2-hexadec-9-enoyl-sn-glycerol 3-phosphate + H2O [cytoplasm]. Genes: peg.4937 or peg.2012. EC 3.1.1.5
- Lysophospholipase L2 (2-acylglycerophosphotidate, n-C18:1) (rxn08823): sn-glycerol 3-phosphate + octadecenoate <=> 2-octadec-11-enoyl-sn-glycerol 3-phosphate + H2O [cytoplasm]. Genes: peg.4937 or peg.2012. EC 3.1.1.5
- Lysophospholipase L2 (2-acylglycerophosphoethanolamine, n-C12:0) (rxn08838): sn-glycero-3-phosphoethanolamine + dodecanoate <=> 2-Acyl-sn-glycero-3-phosphoethanolamine dodecanoyl + H2O [cytoplasm]. Genes: peg.4937 or peg.2012. EC 3.1.1.5
- Lysophospholipase L2 (2-acylglycerophosphoethanolamine, n-C14:0) (rxn08839): sn-glycero-3-phosphoethanolamine + tetradecanoate <=> 2-Acyl-sn-glycero-3-phosphoethanolamine tetradecanoyl + H2O [cytoplasm]. Genes: peg.4937 or peg.2012. EC 3.1.1.5
- Lysophospholipase L2 (2-acylglycerophosphoethanolamine, n-C14:1) (rxn08840): sn-glycero-3-phosphoethanolamine + tetradecenoic acid <=> 2-Acyl-sn-glycero-3-phosphoethanolamine tetradec-7-enoyl + H2O [cytoplasm]. Genes: peg.4937 or peg.2012. EC 3.1.1.5
- Lysophospholipase L2 (2-acylglycerophosphoethanolamine, n-C16:1) (rxn08842): sn-glycero-3-phosphoethanolamine + hexadecenoate <=> 2-Acyl-sn-glycero-3-phosphoethanolamine hexadec-9-enoyl + H2O [cytoplasm]. Genes: peg.4937 or peg.2012. EC 3.1.1.5
- Lysophospholipase L2 (2-acylglycerophosphoethanolamine, n-C18:1) (rxn08844): sn-glycero-3-phosphoethanolamine + octadecenoate <=> 2-Acyl-sn-glycero-3-phosphoethanolamine octadec-11-enoyl + H2O [cytoplasm]. Genes: peg.4937 or peg.2012. EC 3.1.1.5
- Lysophospholipase L2 (2-acylglycerophosphoglycerol, n-C12:0) (rxn08845): sn-glycero-3-phospho-(1'-rac-glycerol) + dodecanoate <=> 2-Acyl-sn-glycero-3-phosphoglycerol dodecanoyl + H2O [cytoplasm]. Genes: peg.4937 or peg.2012. EC 3.1.1.5
- Lysophospholipase L2 (2-acylglycerophosphoglycerol, n-C14:0) (rxn08846): sn-glycero-3-phospho-(1'-rac-glycerol) + tetradecanoate <=> 2-Acyl-sn-glycero-3-phosphoglycerol tetradecanoyl + H2O [cytoplasm]. Genes: peg.4937 or peg.2012. EC 3.1.1.5
- Lysophospholipase L2 (2-acylglycerophosphoglycerol, n-C14:1) (rxn08847): sn-glycero-3-phospho-(1'-rac-glycerol) + tetradecenoic acid <=> 2-Acyl-sn-glycero-3-phosphoglycerol tetradec-7-enoyl + H2O [cytoplasm]. Genes: peg.4937 or peg.2012. EC 3.1.1.5
- Lysophospholipase L2 (2-acylglycerophosphoglycerol, n-C16:0) (rxn08848): hexadecanoate + sn-glycero-3-phospho-(1'-rac-glycerol) <=> 2-Acyl-sn-glycero-3-phosphoglycerol hexadecanoyl + H2O [cytoplasm]. Genes: peg.4937 or peg.2012. EC 3.1.1.5
- Lysophospholipase L2 (2-acylglycerophosphoglycerol, n-C16:1) (rxn08849): sn-glycero-3-phospho-(1'-rac-glycerol) + hexadecenoate <=> 2-Acyl-sn-glycero-3-phosphoglycerol hexadec-9-enoyl + H2O [cytoplasm]. Genes: peg.4937 or peg.2012. EC 3.1.1.5
- Lysophospholipase L2 (2-acylglycerophosphoglycerol, n-C18:0) (rxn08850): sn-glycero-3-phospho-(1'-rac-glycerol) + octadecanoate <=> 2-Acyl-sn-glycero-3-phosphoglycerol octadecanoyl + H2O [cytoplasm]. Genes: peg.4937 or peg.2012. EC 3.1.1.5
- Lysophospholipase L2 (2-acylglycerophosphoglycerol, n-C18:1) (rxn08851): sn-glycero-3-phospho-(1'-rac-glycerol) + octadecenoate <=> 2-Acyl-sn-glycero-3-phosphoglycerol octadec-11-enoyl + H2O [cytoplasm]. Genes: peg.4937 or peg.2012. EC 3.1.1.5
- phosphatidylglycerol phosphate phosphatase (periplasm, n-C14:0) (rxn09101): Phosphatidylglycerophosphate (didodecanoyl, n-C12:0) + H2O => Phosphatidylglycerol didodecanoyl + phosphate [cytoplasm]. Genes: peg.1505. EC 3.1.3.27
- phosphatidylglycerol phosphate phosphatase (periplasm, n-C14:0) (rxn09102): Phosphatidylglycerophosphate (ditetradecanoyl, n-C14:0) + H2O => Phosphatidylglycerol ditetradecanoyl + phosphate [cytoplasm]. Genes: peg.1505. EC 3.1.3.27
- phosphatidylglycerol phosphate phosphatase (periplasm, n-C14:1) (rxn09103): Phosphatidylglycerophosphate (ditetradec-7-enoyl, n-C14:1) + H2O => Phosphatidylglycerol ditetradec-7-enoyl + phosphate [cytoplasm]. Genes: peg.1505. EC 3.1.3.27
- phosphatidylglycerol phosphate phosphatase (periplasm, n-C18:1) (rxn09107): Phosphatidylglycerophosphate (dioctadec-11-enoyl, n-C18:1) + H2O => Phosphatidylglycerol dioctadec-11-enoyl + phosphate [cytoplasm]. Genes: peg.1505. EC 3.1.3.27
- isoheptadecanoyl-Phosphatidylglycerophosphate phosphohydrolase (rxn10265): Diisoheptadecanoylphosphatidylglycerophosphate + H2O => Diisoheptadecanoylphosphatidylglycerol + phosphate [cytoplasm]. Genes: peg.1505. EC 3.1.3.27
- anteisoheptadecanoyl-Phosphatidylglycerophosphate phosphohydrolase (rxn10266): Dianteisoheptadecanoylphosphatidylglycerophosphate + H2O => Dianteisoheptadecanoylphosphatidylglycerol + phosphate [cytoplasm]. Genes: peg.1505. EC 3.1.3.27
- isotetradecanoyl-Phosphatidylglycerophosphate phosphohydrolase (rxn10267): Diisotetradecanoylphosphatidylglycerophosphate + H2O => Diisotetradecanoylphosphatidylglycerol + phosphate [cytoplasm]. Genes: peg.1505. EC 3.1.3.27
- isopentadecanoyl-Phosphatidylglycerophosphate phosphohydrolase (rxn10268): Diisopentadecanoylphosphatidylglycerophosphate + H2O => Diisopentadecanoylphosphatidylglycerol + phosphate [cytoplasm]. Genes: peg.1505. EC 3.1.3.27
- anteisopentadecanoyl-Phosphatidylglycerophosphate phosphohydrolase (rxn10269): Dianteisopentadecanoylphosphatidylglycerophosphate + H2O => Dianteisopentadecanoylphosphatidylglycerol + phosphate [cytoplasm]. Genes: peg.1505. EC 3.1.3.27
- isohexadecanoyl-Phosphatidylglycerophosphate phosphohydrolase (rxn10270): Diisohexadecanoylphosphatidylglycerophosphate + H2O => Diisohexadecanoylphosphatidylglycerol + phosphate [cytoplasm]. Genes: peg.1505. EC 3.1.3.27
- Lysophospholipase L1 (2-acylglycerophosphotidate, n-C16:0) (periplasm) (rxn08799): hexadecanoate + sn-glycerol 3-phosphate <=> 1-hexadecanoyl-sn-glycerol 3-phosphate + H2O [cytoplasm]. Genes: peg.4937 or peg.2012. EC 3.1.1.5
- Lysophospholipase L2 (2-acylglycerophosphoethanolamine, n-C16:0) (rxn08841): hexadecanoate + sn-glycero-3-phosphoethanolamine + H(+) <=> 2-hexadecanoyl-sn-glycero-3-phosphoethanolamine + H2O [cytoplasm]. Genes: peg.4937 or peg.2012. EC 3.1.1.5
- Lysophospholipase L2 (2-acylglycerophosphoethanolamine, n-C18:0) (rxn08843): sn-glycero-3-phosphoethanolamine + H(+) + octadecanoate <=> 2-octadecanoyl-sn-glycero-3-phosphoethanolamine zwitterion + H2O [cytoplasm]. Genes: peg.4937 or peg.2012. EC 3.1.1.5
- 2'-Deoxyguanosine 5'-monophosphate phosphohydrolase (rxn01445): dGMP + H2O => 2'-deoxyguanosine + phosphate [cytoplasm]. Genes: peg.3211 or peg.4289. EC 3.1.3.5, 3.1.3.89, 3.1.3.2
- phosphatidylglycerol phosphate phosphatase (periplasm, n-C16:0) (rxn09104): Phosphatidylglycerophosphate dihexadecanoyl + H2O => Phosphatidylglycerol dihexadecanoyl + phosphate [cytoplasm]. Genes: peg.1505. EC 3.1.3.27
- phosphatidylglycerol phosphate phosphatase (periplasm, n-C16:1) (rxn09105): Phosphatidylglycerophosphate dihexadec-9-enoyl + H2O => Phosphatidylglycerol dihexadec-9-enoyl + phosphate [cytoplasm]. Genes: peg.1505. EC 3.1.3.27
- phosphatidylglycerol phosphate phosphatase (periplasm, n-C18:0) (rxn09106): Phosphatidylglycerophosphate dioctadecanoyl + H2O => Phosphatidylglycerol dioctadecanoyl + phosphate [cytoplasm]. Genes: peg.1505. EC 3.1.3.27
- (S)-3-Hydroxyisobutyryl-CoA hydrolase (rxn03433): (R)-3-hydroxy-isobutanoyl-CoA + H2O => CoA + 3-hydroxy-2-methylpropanoate + H(+) [cytoplasm]. Genes: peg.2473. EC 3.1.2.4
- 2',3'-Cyclic GMP 3'-nucleotidohydrolase (rxn03483): 2',3'-cyclophospho-GMP + H2O => H(+) + 3'-GMP [cytoplasm]. Genes: peg.4312. EC 3.1.4.16
- [Acyl-carrier-protein] 4'-pantetheine-phosphohydrolase (rxn06022): Apoprotein [acyl carrier protein] + (R)-4'-phosphopantetheine <=> ACP + H2O [cytoplasm]. EC 3.1.4.14
- Guanosine 5'-monophosphate phosphohydrolase (rxn00913): GMP + H2O => guanosine + phosphate [cytoplasm]. Genes: peg.3211 or peg.4289. EC 3.1.3.5, 3.1.3.2
- Nicotinamide ribonucleotide phosphohydrolase (rxn01670): beta-nicotinamide D-ribonucleotide + H2O => beta-nicotinamide D-riboside + phosphate [cytoplasm]. Genes: peg.3211 or peg.4289. EC 3.1.3.5
- Nicotinate D-ribonucleotide phosphohydrolase (rxn02400): nicotinate beta-D-ribonucleotide + H2O => beta-D-ribosylnicotinate + phosphate [cytoplasm]. Genes: peg.3211 or peg.4289. EC 3.1.3.5
- Xanthosine 5'-phosphate phosphohydrolase (rxn01961): XMP + H2O => xanthosine + phosphate [cytoplasm]. Genes: peg.3211 or peg.4289. EC 3.1.3.5
- Inosine 5'-monophosphate phosphohydrolase (rxn00831): IMP + H2O => inosine + phosphate [cytoplasm]. Genes: peg.3211 or peg.4289. EC 3.1.3.5, 3.1.3.99
- Uridine 5'-monophosphate phosphohydrolase (rxn00708): UMP + H2O => uridine + phosphate [cytoplasm]. Genes: peg.3211 or peg.4289. EC 3.1.3.5, 3.1.3.2, 3.1.3.91
- Adenosine 5'-monophosphate phosphohydrolase (rxn00132): AMP + H2O => adenosine + phosphate [cytoplasm]. Genes: peg.3211 or peg.4289. EC 3.1.3.5, 3.1.3.2
- 6-Phospho-D-glucono-1,5-lactone lactonohydrolase (rxn01476): 6-phospho-D-glucono-1,5-lactone + H2O <=> 6-phospho-D-gluconate + H(+) [cytoplasm]. Genes: peg.3445. EC 3.1.1.31
- 2',3'-Cyclic AMP 3'-nucleotidohydrolase (rxn02521): 2',3'-cyclophospho-AMP + H2O => 3'-AMP + H(+) [cytoplasm]. Genes: peg.4312. EC 3.1.4.16
- 2',3'-Cyclic UMP 3'-nucleotidohydrolase (rxn02522): 2',3'-cyclophospho-UMP + H2O => 3'-UMP + H(+) [cytoplasm]. Genes: peg.4312. EC 3.1.4.16
- sn-Glycero-3-phosphocholine glycerophosphohydrolase (rxn00758): sn-glycerol 3-phosphate + H(+) + choline <=> sn-glycerol 3-phosphocholine + H2O [cytoplasm]. Genes: peg.860 or peg.2763 or peg.3567 or peg.4355. EC 3.1.4.46, 3.1.4.2
- Glycerophosphodiester phosphodiesterase (rxn08669): sn-glycero-3-phospho-(1'-rac-glycerol) + H2O <=> sn-glycerol 3-phosphate + H(+) + glycerol [cytoplasm]. Genes: peg.860 or peg.2763 or peg.3567 or peg.4355. EC 3.1.4.46
- 2-hydroxy-5-(methylthio)-3-oxopent-1-enyl phosphate phosphohydrolase (rxn05106): 2-Hydroxy-3-keto-5-methylthiopentenyl-1-phosphate + H2O => 1,2-dihydroxy-3-keto-5-methylthiopentene + phosphate [cytoplasm]. Genes: peg.4225. EC 3.1.3.77, 3.1.3.87
- 1D-myo-Inositol 1-phosphate phosphohydrolase (rxn00881): 1D-myo-inositol 1-phosphate + H2O => myo-inositol + phosphate [cytoplasm]. Genes: peg.4140. EC 3.1.3.25
- 1D-myo-Inositol 4-phosphate phosphohydrolase (rxn00882): 1D-myo-inositol 4-phosphate + H2O => myo-inositol + phosphate [cytoplasm]. Genes: peg.4140. EC 3.1.3.25
- 1D-myo-Inositol 3-phosphate phosphohydrolase (rxn00883): 1D-myo-inositol 3-phosphate + H2O => myo-inositol + phosphate [cytoplasm]. Genes: peg.4140. EC 3.1.3.25
- sn-Glycero-3-phosphoethanolamine glycerophosphohydrolase (rxn01073): sn-glycero-3-phosphoethanolamine + H2O <=> sn-glycerol 3-phosphate + H(+) + ethanolamine [cytoplasm]. Genes: peg.860 or peg.2763 or peg.3567 or peg.4355. EC 3.1.4.2, 3.1.4.46
- D-Fructose-1,6-bisphosphate 1-phosphohydrolase (rxn00549): beta-D-fructose 1,6-bisphosphate + H2O => beta-D-fructose 6-phosphate + phosphate [cytoplasm]. Genes: peg.5467 or peg.5112. EC 3.1.3.11
- 2,3-diketo-5-methylthiopentyl-1-phosphate keto---enol-isomerase (rxn05105): 2-Hydroxy-3-keto-5-methylthiopentenyl-1-phosphate => 5-methylsulfanyl-2,3-dioxopentyl phosphate [cytoplasm]. Genes: peg.4224. EC 3.1.3.77, 5.3.2.5
- 2-Amino-4-hydroxy-6-(erythro-1,2,3-trihydroxypropyl) dihydropteridine triphosphate phosphohydrolase (alkaline optimum) (rxn03167): 7,8-Dihydroneopterin 3'-triphosphate + 3 H2O => Dihydroneopterin + 3 H(+) + 3 phosphate [cytoplasm]. Genes: peg.3067 or peg.4530. EC 3.1.3.1
- Cytidine-5'-monophosphate phosphohydrolase (rxn00363): CMP + H2O => cytidine + phosphate [cytoplasm]. Genes: peg.3211 or peg.4289. EC 3.1.3.5, 3.1.3.91, 3.1.3.2
- 2',3'-Cyclic CMP 3'-nucleotidohydrolase (rxn02762): 2',3'-cyclophospho-CMP + H2O => H(+) + 3'-CMP [cytoplasm]. Genes: peg.4312. EC 3.1.4.16
- Glycerone phosphate phosphohydrolase (rxn00743): dihydroxyacetone phosphate + H2O => dihydroxyacetone + phosphate [cytoplasm]. Genes: peg.3067 or peg.4530. EC 3.1.3.1
